A KEGG organism pathway
Organism: Ferrigenium kumadai (Prokaryotes > Bacteria > Betaproteobacteria > Ferrigenium)
The steps and any description are KEGG's general ones. This genome's genes are matched to them by orthology.

## Genes
FGKAn22_09850: hypothetical protein [K03685; EC 3.1.26.3]
orn (FGKAn22_17760): oligoribonuclease [K13288; EC 3.1.-.-]

The pathway described above: Ribosome biogenesis in eukaryotes - Ferrigenium kumadai
KEGG pathway fku03008
Class: Genetic Information Processing > Translation

Ribosomes are the cellular factories responsible for making proteins. In eukaryotes, ribosome biogenesis involves the production and correct assembly of four rRNAs and about 80 ribosomal proteins. It requires hundreds of factors not present in the mature particle. In the absence of these proteins, ribosome biogenesis is stalled and cell growth is terminated even under optimal growth conditions. The primary pre-rRNA transcript is assembled into the 90S pre-ribosome, which contains both 40S and 60S assembly factors. Within this complex, the pre-rRNA is cleaved. pre-60S ribosomes are subjected to several sequential processing steps in the nucleoplasm involving numerous assembly intermediates before it is exported to the cytoplasm and matured into the 60S ribosomal subunit. The pre-40S ribosome is matured to the small ribosomal subunit in the cytoplasm by cleavage.
